IMP biosynthesis via de novo pathway in Streptomyces solincola

Class: Purine metabolism. Proteins placed by automatic annotation (unreviewed entries).

Sub-pathway: IMP from 5-formamido-1-(5-phospho-D-ribosyl)imidazole-4-carboxamide
Step 1 of 1: IMP cyclohydrolase (EC 3.5.4.10); phosphoribosylaminoimidazolecarboxamide formyltransferase (EC 2.1.2.3). Genes: purH (C6N75_12905, A0A2S9PWK6)
  IMP + H2O = 5-formamido-1-(5-phospho-D-ribosyl)imidazole-4-carboxamide [RHEA:18445]
  (6R)-10-formyltetrahydrofolate + 5-amino-1-(5-phospho-beta-D-ribosyl)imidazole-4-carboxamide = 5-formamido-1-(5-phospho-D-ribosyl)imidazole-4-carboxamide + (6S)-5,6,7,8-tetrahydrofolate [RHEA:22192]

Sub-pathway: N(1)-(5-phospho-D-ribosyl)glycinamide from 5-phospho-alpha-D-ribose 1-diphosphate
Step 1 of 2: amidophosphoribosyltransferase (EC 2.4.2.14). Genes: purF (C6N75_16665, A0A2S9PUK7)
  5-phospho-beta-D-ribosylamine + L-glutamate + diphosphate = 5-phospho-alpha-D-ribose 1-diphosphate + L-glutamine + H2O [RHEA:14905]
Step 2 of 2: phosphoribosylamine--glycine ligase (EC 6.3.4.13). Genes: purD (C6N75_20865, A0A2S9PSK6)
  5-phospho-beta-D-ribosylamine + glycine + ATP = N(1)-(5-phospho-beta-D-ribosyl)glycinamide + ADP + phosphate + H(+) [RHEA:17453]

Sub-pathway: N(2)-formyl-N(1)-(5-phospho-D-ribosyl)glycinamide from N(1)-(5-phospho-D-ribosyl)glycinamide (10-formyl THF route)
Step 1 of 1: phosphoribosylglycinamide formyltransferase 1 (EC 2.1.2.2). Genes: C6N75_12900 (A0A2S9PWM2)
  N(1)-(5-phospho-beta-D-ribosyl)glycinamide + (6R)-10-formyltetrahydrofolate = N(2)-formyl-N(1)-(5-phospho-beta-D-ribosyl)glycinamide + (6S)-5,6,7,8-tetrahydrofolate + H(+) [RHEA:15053]

Sub-pathway: 5-amino-1-(5-phospho-D-ribosyl)imidazole from N(2)-formyl-N(1)-(5-phospho-D-ribosyl)glycinamide
Step 1 of 2: phosphoribosylformylglycinamidine synthase (EC 6.3.5.3). Genes: purS (C6N75_16690, A0A2S9PUL1), purL (C6N75_16680, A0A2S9PUL4)
  N(2)-formyl-N(1)-(5-phospho-beta-D-ribosyl)glycinamide + L-glutamine + ATP + H2O = 2-formamido-N(1)-(5-O-phospho-beta-D-ribosyl)acetamidine + L-glutamate + ADP + phosphate + H(+) [RHEA:17129]
Step 1 of 2: phosphoribosylformylglycinamidine synthase (EC 6.3.5.3); glutaminase (EC 3.5.1.2). Genes: purQ (C6N75_16685, A0A2S9PUM6)
  N(2)-formyl-N(1)-(5-phospho-beta-D-ribosyl)glycinamide + L-glutamine + ATP + H2O = 2-formamido-N(1)-(5-O-phospho-beta-D-ribosyl)acetamidine + L-glutamate + ADP + phosphate + H(+) [RHEA:17129]
  L-glutamine + H2O = L-glutamate + NH4(+) [RHEA:15889]
Step 2 of 2: phosphoribosylformylglycinamidine cyclo-ligase (EC 6.3.3.1). Genes: purM (C6N75_16660, A0A2S9PUJ0)
  2-formamido-N(1)-(5-O-phospho-beta-D-ribosyl)acetamidine + ATP = 5-amino-1-(5-phospho-beta-D-ribosyl)imidazole + ADP + phosphate + H(+) [RHEA:23032]

Sub-pathway: 5-amino-1-(5-phospho-D-ribosyl)imidazole-4-carboxylate from 5-amino-1-(5-phospho-D-ribosyl)imidazole (N5-CAIR route)
Step 1 of 2: 5-(carboxyamino)imidazole ribonucleotide synthase (EC 6.3.4.18). Genes: purK (C6N75_10265, A0A2S9PY71)
  5-amino-1-(5-phospho-beta-D-ribosyl)imidazole + hydrogencarbonate + ATP = 5-carboxyamino-1-(5-phospho-D-ribosyl)imidazole + ADP + phosphate + 2 H(+) [RHEA:19317]
Step 2 of 2: 5-(carboxyamino)imidazole ribonucleotide mutase (EC 5.4.99.18). Genes: purE (C6N75_10260, A0A2S9PY23)
  5-carboxyamino-1-(5-phospho-D-ribosyl)imidazole + H(+) = 5-amino-1-(5-phospho-D-ribosyl)imidazole-4-carboxylate [RHEA:13193]

Sub-pathway: 5-amino-1-(5-phospho-D-ribosyl)imidazole-4-carboxamide from 5-amino-1-(5-phospho-D-ribosyl)imidazole-4-carboxylate
Step 1 of 2: phosphoribosylaminoimidazolesuccinocarboxamide synthase (EC 6.3.2.6). Genes: purC (C6N75_16735, A0A2S9PUL2)
  5-amino-1-(5-phospho-D-ribosyl)imidazole-4-carboxylate + L-aspartate + ATP = (2S)-2-[5-amino-1-(5-phospho-beta-D-ribosyl)imidazole-4-carboxamido]succinate + ADP + phosphate + 2 H(+) [RHEA:22628]
Step 2 of 2: adenylosuccinate lyase (EC 4.3.2.2). Genes: C6N75_27025 (A0A2S9PP57)
  N(6)-(1,2-dicarboxyethyl)-AMP = fumarate + AMP [RHEA:16853]
  (2S)-2-[5-amino-1-(5-phospho-beta-D-ribosyl)imidazole-4-carboxamido]succinate = 5-amino-1-(5-phospho-beta-D-ribosyl)imidazole-4-carboxamide + fumarate [RHEA:23920]

Sub-pathway: formate from 10-formyl-5,6,7,8-tetrahydrofolate
Step 1 of 1: formyltetrahydrofolate deformylase (EC 3.5.1.10). Genes: purU (C6N75_26380, A0A2S9PPH7)
  (6R)-10-formyltetrahydrofolate + H2O = (6S)-5,6,7,8-tetrahydrofolate + formate + H(+) [RHEA:19833]
